Dimethylallyl diphosphate biosynthesis in Desulfotomaculum copahuensis

Class: Isoprenoid biosynthesis. Proteins placed by automatic annotation (unreviewed entries).

Sub-pathway: dimethylallyl diphosphate from (2E)-4-hydroxy-3-methylbutenyl diphosphate
Step 1 of 1: 4-hydroxy-3-methylbut-2-enyl diphosphate reductase (EC 1.17.7.4). Genes: ispH (A6M21_03000, A0A1B7LIX2)
  isopentenyl diphosphate + 2 oxidized [2Fe-2S]-[ferredoxin] + H2O = (2E)-4-hydroxy-3-methylbut-2-enyl diphosphate + 2 reduced [2Fe-2S]-[ferredoxin] + 2 H(+) [RHEA:24488]
  dimethylallyl diphosphate + 2 oxidized [2Fe-2S]-[ferredoxin] + H2O = (2E)-4-hydroxy-3-methylbut-2-enyl diphosphate + 2 reduced [2Fe-2S]-[ferredoxin] + 2 H(+) [RHEA:24825]
